L-tyrosine biosynthesis III

Organism: Rosa chinensis
Source: RchinensisCyc enzyme list, placed on PMN pathways by enzyme name (computationally predicted pathway/genome database)

Identifier: PWY-6120
Pathway class: L-tyrosine Biosynthesis
Expected taxonomic range: Embryophyta; Fungi; Bacteria
References: PMID 12354106, 4206476, 4379953, 15171683, 2590341

Summary (from the reference record of this pathway):
General Background The three aromatic amino acids, L-tryptophan, L-tyrosine, and L-phenylalanine, derived from the common precursor chorismate, are constituents of proteins, and precursors of many plant secondary metabolites. Two steps are required for conversion of prephenate to L-tyrosine: a dehydrogenation/decarboxylation and a transamination. Two possible routes for this conversion are known. In the route described in tyrosine biosynthesis I the decarboxylation occurs first, resulting in the intermediate 4-hydroxyphenylpyruvate, followed by a transamination to L-tyrosine. In the second route, described here, transamination occurs first, resulting in formation of L-arogenate, which is subsequently decarboxylated to L-tyrosine. While the first route has been confirmed in many microorganisms, including E.coli and yeast, some other bacteria, including cyanobacteria, as well as many plants, employ the arogenate route [PMID 4206476, 3298985]. The two routes have been reported to co-exist in many microorganisms. In addition, the 4-hydroxyphenylpyruvate route cannot be completely ruled out for plants based on these facts: 1) early studies detected prephenate dehydrogenase activity in mung bean shoots [PMID 4379953]. 2) the Arabidopsis arogenate dehydrogenase TyrAAT2 presents a weak prephenate dehydrogenase activity [PMID 12354106], even though the high Km for prephenate and low specific activity of prephenate dehydrogenase reaction indicates the reaction is unlikely physiologically significant. Two types of arogenate dehydrogenase are known, that utilze either NADP+ or NAD+. These two types are described by the pathways tyrosine biosynthesis II and tyrosine biosynthesis III, respectively. About This Pathway The two key reactions in this pathway are catalyzed by the enzymes prephenate aminotransferase and arogenate dehydrogenase, respectively. Arogenate is the branch-point and the immediate precursor for the synthesis of both tyrosine and phenylalanine. Arogenate dehydrogenase is the key enzyme channeling arogenate towards tyrosine synthesis. Its activity is strongly feedback inhibited by tyrosine. The Arabidopsis arogenate dehydrogenase [PMID 12354106], as well as the enzyme from the cyanobacterium Synechocystis sp. PCC 6803 [PMID 15171683], are strictly NADP-dependent (see tyrosine biosynthesis II). The enzymes from maize and the actinobacterium Actinoplanes missouriensis [PMID 2590341] are strictly NAD-dependent.

Reaction steps:
1. chorismate => prephenate (EC 5.4.99.5; CHORISMATEMUT-RXN)
   enzyme: chorismate mutase, encoded by RcHm_v2.0_Chr6g0299441, RcHm_v2.0_Chr2g0166931, RcHm_v2.0_Chr4g0438951
2. prephenate + L-aspartate <=> L-arogenate + oxaloacetate (EC 2.6.1.78; PREPHENATE-ASP-TRANSAMINE-RXN)
   no enzyme is linked to this step in the database
3. prephenate + L-glutamate <=> L-arogenate + 2-oxoglutarate (EC 2.6.1.79; PREPHENATE-TRANSAMINE-RXN)
   no enzyme is linked to this step in the database
   follows step 1
4. L-arogenate + NAD+ => L-tyrosine + CO2 + NADH (EC 1.3.1.43; CYCLOHEXADIENYL-DEHYDROGENASE-RXN)
   enzyme: arogenate dehydrogenase, encoded by RcHm_v2.0_Chr2g0087271, RcHm_v2.0_Chr2g0128231, RcHm_v2.0_Chr2g0128281, RcHm_v2.0_Chr2g0128291, RcHm_v2.0_Chr2g0134521
   follows step 2

Genes (8): RcHm_v2.0_Chr6g0299441, RcHm_v2.0_Chr2g0166931, RcHm_v2.0_Chr4g0438951, RcHm_v2.0_Chr2g0087271, RcHm_v2.0_Chr2g0128231, RcHm_v2.0_Chr2g0128281, RcHm_v2.0_Chr2g0128291, RcHm_v2.0_Chr2g0134521
